# Bacterial secretion system - Mycolicibacterium phlei
KEGG pathway mphl03070
Organism: Mycolicibacterium phlei (Prokaryotes > Bacteria > Actinomycetota > Mycolicibacterium)
The steps and any description are KEGG's general ones. This genome's genes are matched to them by orthology.
Only part of this genome's gene assignments is listed here.
Class: Environmental Information Processing > Membrane transport

Genes:
  secA_1 (MPHLCCUG_01656): preprotein translocase subunit SecA [K03070; EC 7.4.2.8]
  secA_2 (MPHLCCUG_02348): preprotein translocase subunit SecA [K03070; EC 7.4.2.8]
  secD (MPHLCCUG_03020): preprotein translocase subunit SecD [K03072]
  secE (MPHLCCUG_01197): preprotein translocase subunit SecE [K03073]
  secF (MPHLCCUG_03019): preprotein translocase subunit SecF [K03074]
  secY (MPHLCCUG_01351): preprotein translocase subunit SecY [K03076]
  ffh (MPHLCCUG_02100): signal recognition particle subunit SRP54 [K03106; EC 3.6.5.4]
  ftsY (MPHLCCUG_02096): fused signal recognition particle receptor [K03110]
  tatA (MPHLCCUG_02712): sec-independent protein translocase protein TatA [K03116]
  tatB (MPHLCCUG_04037): sec-independent protein translocase protein TatB [K03117]
  tatC (MPHLCCUG_02711): sec-independent protein translocase protein TatC [K03118]
  yidC (MPHLCCUG_05212): YidC/Oxa1 family membrane protein insertase [K03217]
